Organism: Hyperthermus butylicus DSM 5456, genome GCF_000015145.1 (Crenarchaeota); 2 of 20 orthologous groups of one pathway present.

- GuaB, IMP dehydrogenase/GMP reductase (COG0516; EC 1.1.1.205): HBUT_RS09850 (WP_228546802.1, 128 aa)
  IMP + NAD(+) + H2O = XMP + NADH + H(+)
- GuaA2, GMP synthase, PP-ATPase domain/subunit (COG0519; EC 6.3.5.2): HBUT_RS09855 (WP_228546728.1, 68 aa)
  XMP + L-glutamine + ATP + H2O = GMP + L-glutamate + AMP + diphosphate + 2 H(+)
Not found in this genome: PurF (COG0034), PurD (COG0151), PurN (COG0299), PurT (COG0027), PurU (COG0788), PurL1 (COG0046), PurL2 (COG0047), PurS (COG1828), PurM (COG0150), PurK (COG0026), PurE (COG0041), PurC (COG0152), PurB (COG0015), PurH (COG0138), PurP (COG1759), PurO (COG3363), PurA (COG0104), GuaA1 (COG0518)

Pathway or system: Purine biosynthesis.
